Organism: Hordeum vulgare
Source: MapMan bin assignment (PLAZA 5.0)

Subgroup 1 (12):
Horvu_MOREX_1H01G556900, Horvu_MOREX_4H01G048600, Horvu_MOREX_4H01G048800, Horvu_MOREX_4H01G048900, Horvu_MOREX_4H01G374500, Horvu_MOREX_4H01G469500, Horvu_MOREX_5H01G213500, Horvu_MOREX_5H01G385600, Horvu_MOREX_5H01G750800, Horvu_MOREX_6H01G524500, Horvu_MOREX_7H01G100600, Horvu_MOREX_7H01G175100

Subgroup 2 (20):
Horvu_MOREX_6H01G499700, Horvu_MOREX_4H01G340600, Horvu_MOREX_3H01G388900, Horvu_MOREX_5H01G581000, Horvu_MOREX_4H01G040100, Horvu_MOREX_5H01G341500, Horvu_MOREX_3H01G389200, Horvu_MOREX_2H01G457100, Horvu_MOREX_2H01G376100, Horvu_MOREX_7H01G480700, Horvu_MOREX_6H01G381400, Horvu_MOREX_1H01G508800, Horvu_MOREX_4H01G308000, Horvu_MOREX_3H01G389300, Horvu_MOREX_4H01G103500, Horvu_MOREX_4H01G111400, Horvu_MOREX_1H01G507500, Horvu_MOREX_1H01G507700, Horvu_MOREX_1H01G508100, Horvu_MOREX_2H01G587600

Subgroup 3 (8):
Horvu_MOREX_1H01G303000, Horvu_MOREX_2H01G317900, Horvu_MOREX_4H01G536400, Horvu_MOREX_5H01G336300, Horvu_MOREX_5H01G570600, Horvu_MOREX_6H01G198400, Horvu_MOREX_6H01G531700, Horvu_MOREX_7H01G284000

Subgroup 4 (6):
Horvu_MOREX_1H01G026600 Horvu_MOREX_2H01G243900 Horvu_MOREX_2H01G255600 Horvu_MOREX_5H01G254700 Horvu_MOREX_5H01G484500 Horvu_MOREX_6H01G387800

MapMan bin: Protein modification > phosphorylation > STE protein kinase superfamily
Identifier: 18.4.2
Parent bin: Protein modification > phosphorylation
Child terms with annotated genes: Protein modification > phosphorylation > STE protein kinase superfamily > protein kinase (MAPKK) (12); Protein modification > phosphorylation > STE protein kinase superfamily > protein kinase (MAP3K-MEKK) (20); Protein modification > phosphorylation > STE protein kinase superfamily > protein kinase (MAP4K) (8); Protein modification > phosphorylation > STE protein kinase superfamily > protein kinase (MAP3K-WNK) (6)
